A KEGG organism pathway
Organism: Hydrogenovibrio crunogenus (Prokaryotes > Bacteria > other Gammaproteobacteria > Hydrogenovibrio)
Projected from a reference pathway through KEGG orthologs, so not all of it need apply to this organism.
Only part of this genome's gene assignments is listed here.

Reactions
5-Oxopentanoate <=> Glutarate. 5-Oxopentanoate + NAD+ + H2O <=> Glutarate + NADH + H+ (R02401, EC 1.2.1.20). Catalysed by succinate-semialdehyde dehydrogenase / glutarate-semialdehyde dehydrogenase: Tcr_0222, Tcr_1887.
Enzyme N6-(dihydrolipoyl)lysine => Enzyme N6-(lipoyl)lysine. Enzyme N6-(dihydrolipoyl)lysine + NAD+ <=> Enzyme N6-(lipoyl)lysine + NADH + H+ (R07618, EC 1.8.1.4). Catalysed by dihydrolipoyl dehydrogenase: Tcr_1003, Tcr_1491.
D-Lysine <=> 6-Amino-2-oxohexanoate. D-Lysine + 2-Oxo acid <=> 6-Amino-2-oxohexanoate + D-Amino acid (R02851, EC 2.6.1.21). Catalysed by D-alanine transaminase: Tcr_1636.

Name of this pathway: Lysine degradation - Hydrogenovibrio crunogenus
KEGG pathway tcx00310
Class: Metabolism > Amino acid metabolism
